EMBL GEMs Oenococcus oeni PSU 1: Tyrosine metabolism
Organism: Oenococcus oeni PSU 1
3 reactions and 1 gene.
The model file names no subsystems; reactions are grouped by the subsystem or pathway that their identifiers have in BiGG, VMH, KEGG or MetaCyc, so a group may be only a fragment of its pathway.

reaction | equation | compartment | EC | gene rule | PMID
5 carboxymethyl 2 hydroxymuconate delta isomerase | 5-Carboxymethyl-2-hydroxymuconate → 5-Carboxy-2-oxohept-3-enedioate | cytosol | 5.3.3.10 | - | -
2-hydroxyhepta-2,4-diene-1,7-dioate isomerase | 2-Hydroxyhepta-2-4-dienedioate ⇌ 2-Oxohept-3-ene-1,7-dioate | cytosol | - | - | -
2-oxo-hept-3-ene-1,7-dioate hydratase | H2O + 2-Oxohept-3-ene-1,7-dioate → 2,4-Dihydroxyhept-2-enedioate | cytosol | 4.2.1.- | J3U91_RS07635 [WP_002817284_1] | -